EMBL GEMs Lonsdalea quercina subsp quercina ATCC 29281: Alanine and Aspartate Metabolism
Organism: Lonsdalea quercina subsp quercina ATCC 29281
7 reactions and 12 genes.
The model file names no subsystems; reactions are grouped by the subsystem or pathway that their identifiers have in BiGG, VMH, KEGG or MetaCyc, so a group may be only a fragment of its pathway.

1. Alanine racemase, EC 5.1.1.1
   L-Alanine <-> D-Alanine  (cytosol)
   Genes: WP_026741752.1

2. L-alanine transaminase, EC 2.6.1.2
   2-Oxoglutarate + L-Alanine <-> L-Glutamate + Pyruvate  (cytosol)
   Genes: BLU64_RS06135 [WP_026741456_1] or alaC [WP_026743513_1] or BLU64_RS16315 [WP_026744194_1] or WP_036152629.1

3. Aspartate transaminase, EC 2.6.1.1
   2-Oxoglutarate + L-Aspartate <-> L-Glutamate + Oxaloacetate  (cytosol)
   Genes: BLU64_RS05050 [WP_026742701_1] or WP_026743257.1 or BLU64_RS09775 [WP_026743802_1] or BLU64_RS16315 [WP_026744194_1] or WP_036152629.1

4. L-asparaginase, EC 3.5.1.38
   L-Asparagine + H2O -> L-Aspartate + Ammonium  (periplasm)
   Genes: ansA [WP_026742440_1]

5. L-asparaginase, EC 3.5.1.38
   L-Asparagine + H2O -> L-Aspartate + Ammonium  (cytosol)
   Genes: ansA [WP_026742440_1] or WP_051625585.1

6. Asparagine synthase (glutamine-hydrolysing), EC 6.3.5.4
   L-Aspartate + ATP + L-Glutamine + H2O -> AMP + L-Asparagine + L-Glutamate + H+ + Diphosphate  (cytosol)
   Genes: asnB [WP_026742757_1]

7. L-aspartase, EC 4.3.1.1
   L-Aspartate -> Fumarate + Ammonium  (cytosol)
   Genes: aspA [WP_026742041_1]